Organism: Mediterraneibacter faecis. Proteins placed by automatic annotation (unreviewed entries).

Sub-pathway: 2-oxobutanoate from L-threonine
Step 1 of 1: threonine ammonia-lyase (EC 4.3.1.19). Genes: GMD21_05200 (A0A844KBD7)
  L-threonine = 2-oxobutanoate + NH4(+) [RHEA:22108]

Sub-pathway: L-isoleucine from 2-oxobutanoate
Step 1 of 4: acetolactate synthase (EC 2.2.1.6). Genes: ilvB (GMD21_04325, A0A844KBE0), ilvN (GMD21_04640, A0A844KC27), ilvB (GMD21_13435, A0A844KGL9), ilvN (GMD21_13430, A0A844KGS1)
  2 pyruvate + H(+) = (2S)-2-acetolactate + CO2 [RHEA:25249]
Step 2 of 4: ketol-acid reductoisomerase (NADP(+)) (EC 1.1.1.86); ketol-acid reductoisomerase [NAD(P)(+)] (EC 1.1.1.383). Genes: ilvC (GMD21_04635, A0A844KBV7)
  (2R)-2,3-dihydroxy-3-methylbutanoate + NADP(+) = (2S)-2-acetolactate + NADPH + H(+) [RHEA:22068]
  (2R,3R)-2,3-dihydroxy-3-methylpentanoate + NADP(+) = (S)-2-ethyl-2-hydroxy-3-oxobutanoate + NADPH + H(+) [RHEA:13493]
Step 3 of 4: dihydroxy-acid dehydratase (EC 4.2.1.9). Genes: ilvD (GMD21_04330, A0A844KC80)
  (2R)-2,3-dihydroxy-3-methylbutanoate = 3-methyl-2-oxobutanoate + H2O [RHEA:24809]
  (2R,3R)-2,3-dihydroxy-3-methylpentanoate = (S)-3-methyl-2-oxopentanoate + H2O [RHEA:27694]
Step 4 of 4: branched-chain-amino-acid transaminase (EC 2.6.1.42). Genes: GMD21_09555 (A0A844KEY2)
  L-isoleucine + 2-oxoglutarate = (S)-3-methyl-2-oxopentanoate + L-glutamate [RHEA:24801]
  L-valine + 2-oxoglutarate = 3-methyl-2-oxobutanoate + L-glutamate [RHEA:24813]
  L-leucine + 2-oxoglutarate = 4-methyl-2-oxopentanoate + L-glutamate [RHEA:18321]

Pathway: L-isoleucine biosynthesis (amino-acid biosynthesis) in Mediterraneibacter faecis.
